D-gluconate degradation in Digitaria exilis

Class: Carbohydrate acid metabolism. Proteins placed by automatic annotation (unreviewed entries).

Member: gluconokinase (EC 2.7.1.12). Genes: HU200_056476 (A0A835AH57)
  D-gluconate + ATP = 6-phospho-D-gluconate + ADP + H(+) [RHEA:19433]
